Organism: Aspergillus fumigatiaffinis. Proteins placed by automatic annotation (unreviewed entries).

Other members. Genes: CNMCM6805_007881 (A0A8H4H423)

Pathway: S-adenosylmethioninamine biosynthesis (amine and polyamine biosynthesis) in Aspergillus fumigatiaffinis.
